Pathway: Thiamine metabolism - Cohnella herbarum
KEGG pathway cheb00730
Organism: Cohnella herbarum (Prokaryotes > Bacteria > Bacilli > Cohnella)
Projected from a reference pathway through KEGG orthologs, so not all of it need apply to this organism.
Class: Metabolism > Metabolism of cofactors and vitamins

Reactions
* Adenylyl-[sulfur-carrier protein] => Thiocarboxy-[sulfur-carrier protein]. [Enzyme]-S-sulfanylcysteine + Adenylyl-[sulfur-carrier protein] + Reduced acceptor <=> AMP + Thiocarboxy-[sulfur-carrier protein] + [Enzyme]-cysteine + Acceptor (R07461, EC 2.8.1.4). Catalysed by tRNA uracil 4-sulfurtransferase: thiI (HH215_10845).
* Thiamin monophosphate => Thiamin diphosphate. ATP + Thiamin monophosphate <=> ADP + Thiamin diphosphate (R00617, EC 2.7.4.16). Catalysed by thiamine-monophosphate kinase: thiL (HH215_31315).
* Thiamin monophosphate => Thiamine. Thiamin monophosphate + H2O <=> Thiamine + Orthophosphate (R02135, EC 3.1.3.1, 3.1.3.100). Catalysed by alkaline phosphatase: HH215_03830; ribosome biogenesis GTPase / thiamine phosphate phosphatase: rsgA (HH215_08285), rsgA (HH215_09905).
* Thiamin diphosphate => Thiamin monophosphate. Thiamin diphosphate + H2O <=> Thiamin monophosphate + Orthophosphate (R00615, EC 3.6.1.-). Catalysed by ribosome biogenesis GTPase / thiamine phosphate phosphatase: rsgA.
* Thiamin diphosphate => Thiamin triphosphate. Thiamin diphosphate + ADP <=> Thiamin triphosphate + AMP (R11319, EC 2.7.4.3). Catalysed by adenylate kinase: HH215_19085.
* D-Glyceraldehyde 3-phosphate + Pyruvate => 1-Deoxy-D-xylulose 5-phosphate. Pyruvate + D-Glyceraldehyde 3-phosphate <=> 1-Deoxy-D-xylulose 5-phosphate + CO2 (R05636, EC 2.2.1.7). Catalysed by 1-deoxy-D-xylulose-5-phosphate synthase: dxs (HH215_03295).
* [Enzyme]-cysteine + L-Cysteine => [Enzyme]-S-sulfanylcysteine. [Enzyme]-cysteine + L-Cysteine <=> [Enzyme]-S-sulfanylcysteine + L-Alanine (R07460, EC 2.8.1.7). Catalysed by cysteine desulfurase: HH215_10850, HH215_11460.
